Organism: Beta vulgaris
Source: MapMan bin assignment (PLAZA 5.0)

Genes assigned to this bin (1):
- EL10Ac6g13455

MapMan bin: Amino acid metabolism > degradation > arginine > urease
Identifier: 4.2.1.2
Parent bin: Amino acid metabolism > degradation > arginine
